A KEGG organism pathway
Organism: Paraburkholderia sabiae (Prokaryotes > Bacteria > Betaproteobacteria > Paraburkholderia)
Genes are placed on KEGG's reference pathway by orthology. The organism may not use every step.

Reaction sequence 1:
(1) Acetyl-CoA <=> Acetyl phosphate. Acetyl-CoA + Orthophosphate <=> CoA + Acetyl phosphate (R00230, EC 2.3.1.8). Catalysed by phosphate acetyltransferase: QEN71_13530.
(2) Acetyl phosphate <=> Acetate. ATP + Acetate <=> ADP + Acetyl phosphate (R00315, EC 2.7.2.1). Catalysed by acetate kinase: QEN71_13535.

Further reactions:
  L-Glutamate => 2-Oxoglutarate. L-Glutamate + NAD+ + H2O <=> 2-Oxoglutarate + Ammonia + NADH + H+ (R00243, EC 1.4.1.2). Catalysed by glutamate dehydrogenase: QEN71_20060.
  Taurine => 5-L-Glutamyl-taurine. (5-L-Glutamyl)-peptide + Taurine <=> Peptide + 5-L-Glutamyl-taurine (R01687, EC 2.3.2.2). Catalysed by gamma-glutamyltranspeptidase / glutathione hydrolase: ggt (QEN71_04970), ggt (QEN71_11325), ggt (QEN71_14675), QEN71_31495.
  L-Alanine <=> Pyruvate. L-Alanine + NAD+ + H2O <=> Pyruvate + Ammonia + NADH + H+ (R00396, EC 1.4.1.1). Catalysed by alanine dehydrogenase: ald (QEN71_20780).

The pathway described above: Taurine and hypotaurine metabolism - Paraburkholderia sabiae
KEGG pathway psaa00430
Class: Metabolism > Metabolism of other amino acids

Modules complete in this genome:
  Phosphate acetyltransferase-acetate kinase pathway, acetyl-CoA => acetate (M00579)
